A KEGG organism pathway
Organism: Pogoniulus pusillus (red-fronted tinkerbird) (Eukaryotes > Animals > Birds > other Telluraves)
Genes are placed on KEGG's reference pathway by orthology. The organism may not use every step.
Only part of this genome's gene assignments is listed here.

[Genes]
EEF1A1 (135186499): elongation factor 1-alpha [K03231]
EEF1A2 (135188552): elongation factor 1-alpha [K03231]
135186738: sentrin-specific protease 2-like [K03345; EC 3.4.22.68]
135186741: sentrin-specific protease 2-like [K03345; EC 3.4.22.68]
135186900: sentrin-specific protease 2-like isoform X1 [K03345; EC 3.4.22.68]
NMD3 (135180650): (RefSeq) 60S ribosomal export protein NMD3 [K07562]
RAN (135188925): (RefSeq) GTP-binding nuclear protein Ran [K07936]
TPR (135177691): nucleoprotein TPR [K09291]
UBE2I (135180996): ubiquitin-conjugating enzyme E2 I [K10577]
SUMO2 (135179349): (RefSeq) small ubiquitin-related modifier 2 [K12160]
SUMO1 (135184795): (RefSeq) small ubiquitin-related modifier 1 [K12160]
135186869: small ubiquitin-related modifier 3 [K12160]
RGPD4 (135175487): E3 SUMO-protein ligase RanBP2 [K12172; EC 2.3.2.-]
135173986: ATP-dependent RNA helicase UAP56/SUB2 [K12812; EC 5.6.2.7]
MAGOH (135177865): protein mago nashi [K12877]
THOC1 (135189835): THO complex subunit 1 [K12878]
THOC2 (135184025): THO complex subunit 2 [K12879]
THOC3 (135185297): THO complex subunit 3 [K12880]
ALYREF (135179254): THO complex subunit 4 [K12881]
NCBP1 (135173598): nuclear cap-binding protein subunit 1 [K12882]
NCBP2 (135180443): nuclear cap-binding protein subunit 2 [K12883]
135184123: nuclear cap-binding protein subunit 2 [K12883]
EIF4A3 (135176864): (RefSeq) eukaryotic initiation factor 4A-III [K13025; EC 5.6.2.7]
PNN (135178396): pinin [K13114]
SNUPN (135182824): snurportin-1 [K13151]
SRRM1 (135190974): serine/arginine repetitive matrix protein 1 [K13171]
THOC5 (135188697): THO complex subunit 5 [K13174]
THOC7 (135182639): THO complex subunit 7 [K13176]
SEC13 (135182262): protein transport protein SEC13 [K14004]
NXT2 (135184007): (RefSeq) NTF2-related export protein 2 isoform X1 [K14285]
XPOT (135174739): exportin-T [K14288]
XPO5 (135183593): exportin-5 [K14289]
XPO1 (135176757): (RefSeq) exportin-1 [K14290]
PHAX (135173197): phosphorylated adapter RNA export protein [K14291]
KPNB1 (135191843): (RefSeq) importin subunit beta-1 isoform X1 [K14293]
NUP50 (135175025): nuclear pore complex protein Nup50 [K14295]
NUP153 (135184827): nuclear pore complex protein Nup153 [K14296]
NUP98 (135175812): nuclear pore complex protein Nup98-Nup96 [K14297]
RAE1 (135188260): mRNA export factor [K14298]
SEH1L (135178892): nucleoporin SEH1 [K14299]
NUP133 (135183477): nuclear pore complex protein Nup133 [K14300]
NUP107 (135187725): nuclear pore complex protein Nup107 [K14301]
NUP37 (135181932): nuclear pore complex protein Nup37 [K14302]
NUP160 (135185988): nuclear pore complex protein Nup160 [K14303]
NUP85 (135179345): nuclear pore complex protein Nup85 [K14304]
NUP43 (135183371): nuclear pore complex protein Nup43 [K14305]
NUP62CL (135184097): nuclear pore complex protein Nup62 [K14306]
NUP58 (135190597): nucleoporin p58/p45 [K14307]
NUP54 (135178652): nuclear pore complex protein Nup54 [K14308]
NUP93 (135184585): nuclear pore complex protein Nup93 [K14309]
NUP205 (135181701): nuclear pore complex protein Nup205 [K14310]
NUP188 (135190194): nuclear pore complex protein Nup188 [K14311]
NUP155 (135173254): nuclear pore complex protein Nup155 [K14312]
NUP35 (135186338): nuclear pore complex protein Nup53 [K14313]
NUP210 (135182324): nuclear pore complex protein Nup210 [K14314]
NDC1 (135177226): nucleoporin NDC1 [K14315]
135187444: nuclear pore complex protein Nup121 [K14316]
NUP214 (135190106): nuclear pore complex protein Nup214 [K14317]
NUP88 (135187584): nuclear pore complex protein Nup88 [K14318]
RANGAP1 (135181793): Ran GTPase-activating protein 1 [K14319]
AAAS (135173816): aladin [K14320]
NUP42 (135187891): nucleoporin-like protein 2 [K14321]
CASC3 (135191737): protein CASC3 [K14323]
SAP18 (135190431): histone deacetylase complex subunit SAP18 [K14324]
135180693: RNA-binding protein with serine-rich domain 1 [K14325]
UPF1 (135192144): regulator of nonsense transcripts 1 [K14326; EC 5.6.2.5, 5.6.2.3]
UPF2 (135174946): regulator of nonsense transcripts 2 [K14327]
UPF3A (135175492): regulator of nonsense transcripts 3 [K14328]
UPF3B (135184041): regulator of nonsense transcripts 3 [K14328]
KPNA5 (135189551): importin subunit alpha-6/7 [K15042]
KPNA6 (135190704): importin subunit alpha-6/7 [K15042]
KPNA2 (135179158): importin subunit alpha-1/8 [K15043]
KPNA7 (135180834): importin subunit alpha-1/8 [K15043]
TNPO3 (135174998): transportin-3 [K15436]
CSE1L (135188368): exportin-2 (importin alpha re-exporter) [K18423]
XPO7 (135192489): exportin-7 [K18460]
135190440: ATP-dependent RNA helicase DDX19/DBP5 [K18655; EC 5.6.2.7]
GLE1 (135190025): nucleoporin GLE1 [K18723]
TNPO1 (135173450): (RefSeq) transportin-1 isoform X1 [K18752]
IPO8 (135182060): importin-8 [K18755]
IPO5 (135175563): (RefSeq) importin-5 isoform X1 [K20222]
IPO7 (135186189): (RefSeq) importin-7 [K20223]
IPO9 (135191387): (RefSeq) importin-9 [K20224]
TMEM33 (135178332): transmembrane protein 33 [K20724]
KPNA4 (135180491): importin subunit alpha-4/3 [K23583]
KPNA3 (135192740): importin subunit alpha-4/3 [K23583]
KPNA1 (135175194): importin subunit alpha-5 [K23940]
AHCTF1 (135183552): protein ELYS [K25129]
IPO11 (135173259): importin-11 [K25201]
XPO4 (135190366): exportin-4 [K25203]
XPO6 (135180628): exportin-6 [K25204]

This pathway is Nucleocytoplasmic transport - Pogoniulus pusillus (red-fronted tinkerbird).
KEGG pathway ppus03013
Class: Genetic Information Processing > Translation
